MapMan bin: Protein homeostasis > ubiquitin-proteasome system > ubiquitin-fold protein conjugation > ubiquitin conjugation (ubiquitylation) > ubiquitin-fold protein (UBQ)
Species: Glycine max
Database: MapMan bin assignment (PLAZA 5.0)
Identifier: 19.2.2.1.1
Parent bin: Protein homeostasis > ubiquitin-proteasome system > ubiquitin-fold protein conjugation > ubiquitin conjugation (ubiquitylation)

Genes assigned to this bin (10):
LOC100782546, LOC100791065, LOC100799042, LOC100800638, LOC100815545, LOC100817214, LOC100819694, LOC121173310, LOC121173311, SUBI-2
